Ubiquinone biosynthesis in Sulfuritortus calidifontis J1A

Genome GCF_003967275.1 (Betaproteobacteria); 8 of 9 orthologous groups present.

- UbiC, Chorismate lyase (COG3161; EC 4.1.3.40): EL388_RS09070 (WP_126462675.1, 176 aa)
  chorismate = 4-hydroxybenzoate + pyruvate
- UbiA, 4-hydroxybenzoate polyprenyltransferase (COG0382; EC 2.5.1.39): EL388_RS09075 (WP_126464065.1, 288 aa)
  an all-trans-polyprenyl diphosphate + 4-hydroxybenzoate = a 4-hydroxy-3-(all-trans-polyprenyl)benzoate + diphosphate
- UbiD, 3-polyprenyl-4-hydroxybenzoate decarboxylase catalytic subunit (COG0043; EC 4.1.1.98): EL388_RS11815 (WP_126463605.1, 487 aa)
  a 4-hydroxy-3-(all-trans-polyprenyl)benzoate + H(+) = a 2-(all-trans-polyprenyl)phenol + CO2
- UbiX, 3-polyprenyl-4-hydroxybenzoate decarboxylase partner subunit (COG0163; EC 2.5.1.129): EL388_RS09885 (WP_126463043.1, 206 aa)
  dimethylallyl phosphate + FMNH2 = prenylated FMNH2 + phosphate
- UbiH, 2-polyprenyl-6-methoxyphenol hydroxylase (COG0654; EC 1.14.13.240): EL388_RS09345 (WP_232019092.1, 384 aa), EL388_RS09350 (WP_126462829.1, 384 aa)
  a 2-(all-trans-polyprenyl)phenol + NADPH + O2 + H(+) = a 3-(all-trans-polyprenyl)benzene-1,2-diol + NADP(+) + H2O
- AarF, Probable protein kinase of UbiI (COG0661): EL388_RS04580 (WP_126460284.1, 440 aa), EL388_RS05820 (WP_126460938.1, 557 aa), EL388_RS11310 (WP_126463517.1, 504 aa)
- UbiG, 2-polyprenyl-6-hydroxyphenol methylase (COG2227; EC 2.1.1.222): EL388_RS04910 (WP_165919213.1, 210 aa), EL388_RS05335 (WP_197721827.1, 1584 aa), EL388_RS06855 (WP_126461506.1, 231 aa), EL388_RS08135 (WP_172599390.1, 213 aa), EL388_RS12285 (WP_126463678.1, 238 aa)
  a 3-(all-trans-polyprenyl)benzene-1,2-diol + S-adenosyl-L-methionine = a 2-methoxy-6-(all-trans-polyprenyl)phenol + S-adenosyl-L-homocysteine + H(+)
- COQ7, Demethoxyubiquinone hydroxylase (COG2941; EC 1.14.99.60): EL388_RS09870 (WP_172599395.1, 209 aa)
  a 5-methoxy-2-methyl-3-(all-trans-polyprenyl)benzene-1,4-diol + AH2 + O2 = a 3-demethylubiquinol + A + H2O
Not found in this genome: COQ4 (COG5031)
